Target: Ints11
Organism: Rattus norvegicus (translated from human by orthology)
Identifier: Q3MHC2
Protein name: Integrator complex subunit 11

Regulation collected from pathway and interaction resources:
1. Binding partners, no direction known: A0A0G2K0E4 [HPRD, SPIKE; PMID 16189514, 16713569]; Ints9 [HINT, HPRD, IntAct; PMID 28396433, 32647223, 33243860, 33548203, 33961781, 34762484, 36180473, 36869814, 38570683, 15684398]; Mdfi [HPRD, SPIKE; PMID 16189514, 16713569]; Trip13 [HINT, HPRD, SPIKE; PMID 33961781, 16189514]